A KEGG organism pathway
Organism: Tremella mesenterica (Eukaryotes > Fungi > Basidiomycetes > Tremellomycetes)
Genes are placed on KEGG's reference pathway by orthology. The organism may not use every step.

Interactions and regulation (reference wiring, genes placed by orthology)
* TREMEDRAFT_46112 [TTK] activates TREMEDRAFT_67570 [MAD1] by phosphorylation.
* TREMEDRAFT_67570 [MAD1] dissociates from the complex of TREMEDRAFT_34857 [MAD2] + TREMEDRAFT_71263 [CDC20].
* The complex of TREMEDRAFT_34857 [MAD2] + TREMEDRAFT_71263 [CDC20] activates the complex of TREMEDRAFT_34857 [MAD2] + TREMEDRAFT_71263 [CDC20] + TREMEDRAFT_22615 [BUB3].
* The complex of TREMEDRAFT_34857 [MAD2] + TREMEDRAFT_71263 [CDC20] + TREMEDRAFT_22615 [BUB3] inhibits the complex of TREMEDRAFT_72199 [APC1] group (TREMEDRAFT_72199 [APC1], TREMEDRAFT_45474 [APC2], TREMEDRAFT_28684 [APC3], TREMEDRAFT_31441 [APC5], TREMEDRAFT_69844 [APC6], TREMEDRAFT_26275 [APC8], TREMEDRAFT_70338 [APC10], TREMEDRAFT_19459 [APC11]) + TREMEDRAFT_71263 [CDC20].
* The complex of TREMEDRAFT_72199 [APC1] group + TREMEDRAFT_71263 [CDC20] inhibits TREMEDRAFT_66731 [CDH1] by ubiquitination.
* TREMEDRAFT_70218 [HRAD1] binds TREMEDRAFT_30228 [HRAD17].
* The complex of TREMEDRAFT_43738 [SKP1]/TREMEDRAFT_45117 [CUL1]/TREMEDRAFT_30658 [RBX1] + TREMEDRAFT_25331 [CDC4]/TREMEDRAFT_73618 [CDC4] inhibits TREMEDRAFT_60109 [CDC6] by ubiquitination.
* TREMEDRAFT_60109 [CDC6] binds TREMEDRAFT_33606 [ORC1] group (TREMEDRAFT_33606 [ORC1], TREMEDRAFT_72084 [ORC2], TREMEDRAFT_20901 [ORC4], TREMEDRAFT_68006 [ORC5]).
* TREMEDRAFT_33606 [ORC1] group binds TREMEDRAFT_45792 [MCM5] group (TREMEDRAFT_45792 [MCM5], TREMEDRAFT_35470 [MCM7], TREMEDRAFT_30971 [MCM4], TREMEDRAFT_39804 [MCM2], TREMEDRAFT_28916 [MCM3], TREMEDRAFT_29695 [MCM6]).
* The complex of TREMEDRAFT_26019 [BUB1] + TREMEDRAFT_22615 [BUB3] activates TREMEDRAFT_71263 [CDC20] by phosphorylation.
* TREMEDRAFT_22615 [BUB3] activates the complex of TREMEDRAFT_34857 [MAD2] + TREMEDRAFT_71263 [CDC20] + TREMEDRAFT_22615 [BUB3].
* TREMEDRAFT_58988 [MRC1] activates TREMEDRAFT_37204 [RAD53].
* TREMEDRAFT_44265 [CDC28] acts indirectly on the complex of TREMEDRAFT_45651 [PHO85] + TREMEDRAFT_74255 [PCL1].
* TREMEDRAFT_44265 [CDC28] activates TREMEDRAFT_60109 [CDC6] by phosphorylation.
* TREMEDRAFT_45682 [MIH1] activates TREMEDRAFT_44265 [CDC28] by dephosphorylation.
* TREMEDRAFT_34217 [CKS1] binds TREMEDRAFT_44265 [CDC28].
* TREMEDRAFT_72015 [CDC5] inhibits TREMEDRAFT_34771 [BUB2] by phosphorylation.
* TREMEDRAFT_34771 [BUB2] inhibits TREMEDRAFT_44341 [TEM1].
* TREMEDRAFT_72721 [PHO81] inhibits TREMEDRAFT_45651 [PHO85].
* TREMEDRAFT_72721 [PHO81] is linked to Orthophosphate (relation type not given).
* TREMEDRAFT_28260 [CDC45] binds TREMEDRAFT_45792 [MCM5] group.
* The complex of TREMEDRAFT_33322 [DBF4] + TREMEDRAFT_30137 [CDC7] activates TREMEDRAFT_45792 [MCM5] group by phosphorylation.
* The complex of TREMEDRAFT_43738 [SKP1]/TREMEDRAFT_45117 [CUL1]/TREMEDRAFT_30658 [RBX1] + TREMEDRAFT_45509 [MET30] inhibits TREMEDRAFT_63566 [SWE1]/TREMEDRAFT_66766 [SWE1] by ubiquitination.
* TREMEDRAFT_63566 [SWE1]/TREMEDRAFT_66766 [SWE1] inhibits the complex of TREMEDRAFT_44265 [CDC28] + TREMEDRAFT_37727 [CLB2]/TREMEDRAFT_40507 [CLB2] by phosphorylation.
* TREMEDRAFT_41913 [PRMT5] inhibits TREMEDRAFT_63566 [SWE1]/TREMEDRAFT_66766 [SWE1] by phosphorylation.
* The complex of TREMEDRAFT_72199 [APC1] group + TREMEDRAFT_66731 [CDH1] inhibits TREMEDRAFT_72015 [CDC5] and TREMEDRAFT_37727 [CLB2]/TREMEDRAFT_40507 [CLB2] by ubiquitination.
* TREMEDRAFT_72015 [CDC5] inhibits TREMEDRAFT_63566 [SWE1]/TREMEDRAFT_66766 [SWE1] by phosphorylation.
* The complex of TREMEDRAFT_40420 [DBF2] + TREMEDRAFT_64944 [MOB1]/TREMEDRAFT_69001 [MOB1] activates TREMEDRAFT_25011 [CDC14] by phosphorylation.
* TREMEDRAFT_25011 [CDC14] activates TREMEDRAFT_66731 [CDH1] by dephosphorylation.

Genes
* TREMEDRAFT_44265: hypothetical protein [K04563; EC 2.7.11.22]
* TREMEDRAFT_29499: hypothetical protein [K06647]
* TREMEDRAFT_60109: hypothetical protein [K02213]
* TREMEDRAFT_33606: hypothetical protein [K02603]
* TREMEDRAFT_72084: hypothetical protein [K02604]
* TREMEDRAFT_20901: hypothetical protein [K02606]
* TREMEDRAFT_68006: hypothetical protein [K02607]
* TREMEDRAFT_39804: hypothetical protein [K02540; EC 5.6.2.3]
* TREMEDRAFT_28916: hypothetical protein [K02541; EC 5.6.2.3]
* TREMEDRAFT_30971: hypothetical protein [K02212; EC 5.6.2.3]
* TREMEDRAFT_45792: hypothetical protein [K02209; EC 5.6.2.3]
* TREMEDRAFT_29695: hypothetical protein [K02542; EC 5.6.2.3]
* TREMEDRAFT_35470: hypothetical protein [K02210; EC 5.6.2.3]
* TREMEDRAFT_30137: hypothetical protein [K02214; EC 2.7.11.1]
* TREMEDRAFT_33322: hypothetical protein [K02309]
* TREMEDRAFT_28260: hypothetical protein [K06628]
* TREMEDRAFT_20130: hypothetical protein [K12412]
* TREMEDRAFT_24538: hypothetical protein [K04371; EC 2.7.11.24]
* TREMEDRAFT_30363: hypothetical protein [K04371; EC 2.7.11.24]
* TREMEDRAFT_72199: hypothetical protein [K03348]
* TREMEDRAFT_45474: hypothetical protein [K03349]
* TREMEDRAFT_28684: hypothetical protein [K03350]
* TREMEDRAFT_31441: hypothetical protein [K03352]
* TREMEDRAFT_69844: hypothetical protein [K03353]
* TREMEDRAFT_26275: hypothetical protein [K03355]
* TREMEDRAFT_70338: hypothetical protein [K03357]
* TREMEDRAFT_19459: hypothetical protein [K03358]
* TREMEDRAFT_71263: hypothetical protein [K03363]
* TREMEDRAFT_43738: hypothetical protein [K03094]
* TREMEDRAFT_45117: hypothetical protein [K03347]
* TREMEDRAFT_30658: ring box protein 1 [K03868; EC 2.3.2.32]
* TREMEDRAFT_26015: hypothetical protein [K03360]
* TREMEDRAFT_25331: hypothetical protein [K03361]
* TREMEDRAFT_73618: hypothetical protein [K03361]
* TREMEDRAFT_74255: hypothetical protein [K06656]
* TREMEDRAFT_45651: hypothetical protein [K06655; EC 2.7.11.22]
* TREMEDRAFT_72721: hypothetical protein [K06653]
* TREMEDRAFT_46112: hypothetical protein [K08866; EC 2.7.12.1]
* TREMEDRAFT_67570: hypothetical protein [K06679]
* TREMEDRAFT_34857: hypothetical protein [K02537]
* TREMEDRAFT_26019: hypothetical protein [K02178; EC 2.7.11.1]
* TREMEDRAFT_22615: hypothetical protein [K02180]
* TREMEDRAFT_27276: hypothetical protein [K02216; EC 2.7.11.1]
* TREMEDRAFT_46114: hypothetical protein [K04354]
* TREMEDRAFT_74197: hypothetical protein [K04382; EC 3.1.3.16]
* TREMEDRAFT_41828: hypothetical protein [K03456]
* TREMEDRAFT_72015: hypothetical protein [K06660; EC 2.7.11.21]
* TREMEDRAFT_34771: hypothetical protein [K02179]
* TREMEDRAFT_44341: hypothetical protein [K06682]
* TREMEDRAFT_40420: hypothetical protein [K06684; EC 2.7.11.-]
* TREMEDRAFT_64944: hypothetical protein [K06685]
* TREMEDRAFT_69001: hypothetical protein [K06685]
* TREMEDRAFT_25011: hypothetical protein [K06639; EC 3.1.3.16, 3.1.3.48]
* TREMEDRAFT_66731: hypothetical protein [K03364]
* TREMEDRAFT_37727: hypothetical protein [K23469]
* TREMEDRAFT_40507: hypothetical protein [K23469]
* TREMEDRAFT_45682: hypothetical protein [K02555; EC 3.1.3.48]
* TREMEDRAFT_34217: hypothetical protein [K02219]
* TREMEDRAFT_63566: hypothetical protein [K03114; EC 2.7.11.1]
* TREMEDRAFT_66766: hypothetical protein [K03114; EC 2.7.11.1]
* TREMEDRAFT_45509: hypothetical protein [K10259]
* TREMEDRAFT_41420: hypothetical protein [K18669; EC 2.7.12.1]
* TREMEDRAFT_41913: hypothetical protein [K02516; EC 2.1.1.320]
* TREMEDRAFT_70218: hypothetical protein [K02830; EC 3.1.11.2]
* TREMEDRAFT_30228: hypothetical protein [K06662]
* TREMEDRAFT_58988: hypothetical protein [K11272]
* TREMEDRAFT_37204: hypothetical protein [K02831; EC 2.7.11.-]
* TREMEDRAFT_60446: hypothetical protein [K09173]
* TREMEDRAFT_74309: hypothetical protein [K06665]
* TREMEDRAFT_45369: hypothetical protein [K06666]
* TREMEDRAFT_62305: hypothetical protein [K06636]
* TREMEDRAFT_70024: hypothetical protein [K06669]
* TREMEDRAFT_71896: hypothetical protein [K06670]
* TREMEDRAFT_68341: hypothetical protein [K06671]
* TREMEDRAFT_59198: hypothetical protein [K06672]
* TREMEDRAFT_25899: hypothetical protein [K06674]
* TREMEDRAFT_27197: hypothetical protein [K06675]
* TREMEDRAFT_32035: hypothetical protein [K06676]
* TREMEDRAFT_32861: hypothetical protein [K06677]
* TREMEDRAFT_30304: hypothetical protein [K06678]

This pathway is Cell cycle - yeast - Tremella mesenterica.
KEGG pathway tms04111
Class: Cellular Processes > Cell growth and death
